Organism: Oryza sativa ssp. indica
Source: MapMan bin assignment (PLAZA 5.0)

Genes assigned to this bin (3):
- OsR498G1119716500.01
- OsR498G0510843600.01
- OsR498G0408795300.01

MapMan bin: Protein modification > phosphorylation > TKL protein kinase superfamily > LRR-X protein kinase families > protein kinase (LRR-Xa)
Identifier: 18.4.1.10.1
Parent bin: Protein modification > phosphorylation > TKL protein kinase superfamily > LRR-X protein kinase families
